A KEGG organism pathway
Organism: Candidatus Walczuchella monophlebidarum (Prokaryotes > Bacteria > Bacteroidota > Walczuchella)
Projected from a reference pathway through KEGG orthologs, so not all of it need apply to this organism.
Only part of this genome's gene assignments is listed here.

## Genes
  rpoA (FNIIJ_065): DNA-directed RNA polymerase subunit alpha [K03040; EC 2.7.7.6]
  rpoB (FNIIJ_155): DNA-directed RNA polymerase subunit beta [K03043; EC 2.7.7.6]
  rpoC (FNIIJ_154): DNA-directed RNA polymerase subunit beta' [K03046; EC 2.7.7.6]

This pathway is RNA polymerase - Candidatus Walczuchella monophlebidarum.
KEGG pathway elv03020
Class: Genetic Information Processing > Transcription
